Redox homeostasis > glutathione-based redox regulation > glutathione degradation > deaminated-glutathione amidase
Tripterygium wilfordii, MapMan bin assignment (PLAZA 5.0)

Identifier: 10.3.2.3
Parent bin: Redox homeostasis > glutathione-based redox regulation > glutathione degradation

Genes assigned to this bin (1):
- TWI15G0363
